Ubiquinone biosynthesis in Mycobacterium tuberculosis H37Rv

Genome GCF_000195955.2 (Actinomycetota); 5 of 9 orthologous groups present.

- UbiC, Chorismate lyase (COG3161; EC 4.1.3.40): Rv2949c (NP_217465.1, 199 aa)
- UbiA, 4-hydroxybenzoate polyprenyltransferase (COG0382; EC 2.5.1.39): Rv3806c (NP_218323.1, 302 aa)
- UbiH, 2-polyprenyl-6-methoxyphenol hydroxylase (COG0654; EC 1.14.13.240): Rv0575c (NP_215089.1, 388 aa), Rv1260 (NP_215776.1, 372 aa), Rv1751 (NP_216267.1, 460 aa), Rv1937 (NP_216453.1, 839 aa), Rv3254 (NP_217771.1, 462 aa)
- AarF, Probable protein kinase of UbiI (COG0661): Rv0647c (NP_215161.1, 488 aa), Rv3197 (NP_217713.1, 447 aa)
- UbiG, 2-polyprenyl-6-hydroxyphenol methylase (COG2227; EC 2.1.1.222): Rv1147 (NP_215663.1, 216 aa), Rv1377c (NP_215893.1, 212 aa), Rv1509 (NP_216025.1, 293 aa), Rv1515c (NP_216031.1, 298 aa), Rv2067c (NP_216583.1, 407 aa), Rv2954c (NP_217470.1, 241 aa), Rv3030 (NP_217546.1, 274 aa), Rv3699 (NP_218216.1, 233 aa)
Not found in this genome: UbiD (COG0043), UbiX (COG0163), COQ7 (COG2941), COQ4 (COG5031)
